A KEGG organism pathway
Organism: Callorhinchus milii (elephant shark) (Eukaryotes > Animals > other Vertebrates > Cartilaginous fishes)
Projected from a reference pathway through KEGG orthologs, so not all of it need apply to this organism.

Reaction sequence 1 (genes listed for only part of it):
1. Heparan sulfate <=> (GlcA)2 (GlcN)1 (GlcNAc)1 (LIdoA)1 (S)4. Heparan sulfate + H2O <=> Heparan sulfate + G13034 (R07811, EC 3.2.1.166, 3.2.1.-). Catalysed by heparanase: hpse (103187960); heparanase 2: 103188922.
2. (GlcA)2 (GlcN)1 (GlcNAc)1 (LIdoA)1 (S)4 => (GlcA)2 (GlcN)1 (GlcNAc)1 (LIdoA)1 (S)3. G13034 + H2O <=> G13035 + Sulfate (R07812, EC 3.1.6.13). Catalysed by iduronate 2-sulfatase: ids (103178266).
3. (GlcA)2 (GlcN)1 (GlcNAc)1 (LIdoA)1 (S)3 => (GlcA)2 (GlcN)1 (GlcNAc)1 (S)3. G13035 + H2O <=> G13036 + L-Iduronic acid (R07813, EC 3.2.1.76). Catalysed by L-iduronidase: idua (103187950).
4. (GlcA)2 (GlcN)1 (GlcNAc)1 (S)3 => (GlcA)2 (GlcN)1 (GlcNAc)1 (S)2. G13036 + H2O <=> G13037 + Sulfate (R07814, EC 3.10.1.1). Catalysed by N-sulfoglucosamine sulfohydrolase: sgsh (103175583).
5. (GlcA)2 (GlcN)1 (GlcNAc)1 (S)2 => (GlcA)2 (GlcNAc)2 (S)2. Acetyl-CoA + G13037 <=> CoA + G13038 (R07815, EC 2.3.1.78). Catalysed by heparan-alpha-glucosaminide N-acetyltransferase: hgsnat (103180601).
6. (GlcA)2 (GlcNAc)2 (S)2 => (GlcA)2 (GlcNAc)1 (S)2. G13038 + H2O <=> G13039 + N-Acetyl-D-glucosamine (R07816, EC 3.2.1.50). Catalysed by alpha-N-acetylglucosaminidase: naglu (103183859).
7. (GlcA)2 (GlcNAc)1 (S)2 => (GlcA)2 (GlcNAc)1 (S)1. Reaction R07817. No gene is listed for this step.
8. (GlcA)2 (GlcNAc)1 (S)1 => (GlcA)1 (GlcNAc)1 (S)1. G13040 + H2O <=> G09660 + D-Glucuronate (R07818, EC 3.2.1.31). Catalysed by beta-glucuronidase: gusb (103180625).
9. (GlcA)1 (GlcNAc)1 (S)1 => (GlcA)1 (GlcNAc)1. G09660 + H2O <=> G02632 + Sulfate (R07819, EC 3.1.6.14). Catalysed by N-acetylglucosamine-6-sulfatase: gnsa (103186133), 103187768.

Reaction sequence 2 (genes listed for only part of it):
1. Keratan sulfate => (Gal)2 (GlcNAc)2 (S)3. Reaction R07805. No gene is listed for this step.
2. (Gal)2 (GlcNAc)2 (S)3 => (Gal)2 (GlcNAc)2 (S)2. G01945 + H2O <=> G01977 + Sulfate (R07806, EC 3.1.6.4). Catalysed by N-acetylgalactosamine-6-sulfatase: galns (103188083).
3. (Gal)2 (GlcNAc)2 (S)2 => (Gal)1 (GlcNAc)2 (S)2. G01977 + H2O <=> G13073 + D-Galactose (R07807, EC 3.2.1.23). Catalysed by beta-galactosidase: glb1 (103183377).
4. (Gal)1 (GlcNAc)2 (S)2 => (Gal)1 (GlcNAc)2 (S)1. G13073 + H2O <=> G13074 + Sulfate (R07808, EC 3.1.6.14). Catalysed by N-acetylglucosamine-6-sulfatase: gnsa, 103187768.
5. (Gal)1 (GlcNAc)2 (S)1 => (Gal)1 (GlcNAc)1 (S)1. G13074 + H2O <=> G01391 + N-Acetyl-D-glucosamine (R07809, EC 3.2.1.52). Catalysed by hexosaminidase: hexb (103186366).
  Alternative to steps 4-5: (Gal)1 (GlcNAc)2 (S)2 => (Gal)1 (GlcNAc)1 (S)1. G13073 + H2O <=> G01391 + N-Acetyl-D-glucosamine 6-sulfate (R07810, EC 3.2.1.52). Catalysed by hexosaminidase: hexb.

Reaction sequence 3 (genes listed for only part of it):
1. Dermatan sulfate => (GalNAc)2 (GlcA)1 (LIdoA)1 (S)3. Reaction R07820. No gene is listed for this step.
2. (GalNAc)2 (GlcA)1 (LIdoA)1 (S)3 => (GalNAc)2 (GlcA)1 (LIdoA)1 (S)2. G13041 + H2O <=> G13042 + Sulfate (R07821, EC 3.1.6.13). Catalysed by iduronate 2-sulfatase: ids.
3. (GalNAc)2 (GlcA)1 (LIdoA)1 (S)2 => (GalNAc)2 (GlcA)1 (S)2. G13042 + H2O <=> G12336 + L-Iduronic acid (R07822, EC 3.2.1.76). Catalysed by L-iduronidase: idua.
4. (GalNAc)2 (GlcA)1 (S)2 => (GalNAc)2 (GlcA)1 (S)1. G12336 + H2O <=> G13043 + Sulfate (R07823, EC 3.1.6.12). Catalysed by arylsulfatase B: arsb (103177857).
5. (GalNAc)2 (GlcA)1 (S)1 => DWA-2. G13043 + H2O <=> DWA-2 + N-Acetylgalactosamine (R07824, EC 3.2.1.35). Catalysed by hyaluronoglucosaminidase: 103176804, 103176598, 103176705, hyal6 (103181838), 103181890, 103182555.

Further reactions:
  (GalNAc)2 (GlcA)1 (S)2 => DWA-2. G12336 + H2O <=> DWA-2 + N-Acetylgalactosamine 4-sulfate (R07825, EC 3.2.1.35). Catalysed by hyaluronoglucosaminidase: 103176804, 103176598, 103176705, hyal6, 103181890, 103182555.
  Hyaluronic acid => (GlcA)2 (GlcNAc)2. Hyaluronic acid + H2O <=> Hyaluronic acid + G00526 (R10905, EC 3.2.1.35). Catalysed by hyaluronoglucosaminidase: 103176804, 103176598, 103176705, hyal6, 103181890, 103182555.
  (GlcA)2 (GlcNAc)2 => (GlcA)1 (GlcNAc)2. G00526 + H2O <=> G00711 + D-Glucuronate (R10830, EC 3.2.1.31). Catalysed by beta-glucuronidase: gusb.

Compounds on the reference map, across all species:
Dermatan sulfate; Keratan sulfate; Chondroitin 4-sulfate; Heparan sulfate; (GlcA)2 (GlcNAc)2; (GlcA)1 (GlcNAc)2; DWA-2; (Gal)1 (GlcNAc)1 (S)1; (Gal)2 (GlcNAc)2 (S)3; (Gal)2 (GlcNAc)2 (S)2; (GlcA)1 (GlcNAc)1; (GlcA)1 (GlcNAc)1 (S)1; (GlcA)1 (GlcNAc)1; Hyaluronic acid; (GalNAc)2 (GlcA)1 (S)2; (GlcA)2 (GlcN)1 (GlcNAc)1 (LIdoA)1 (S)4; (GlcA)2 (GlcN)1 (GlcNAc)1 (LIdoA)1 (S)3; (GlcA)2 (GlcN)1 (GlcNAc)1 (S)3; (GlcA)2 (GlcN)1 (GlcNAc)1 (S)2; (GlcA)2 (GlcNAc)2 (S)2; (GlcA)2 (GlcNAc)1 (S)2; (GlcA)2 (GlcNAc)1 (S)1; (GalNAc)2 (GlcA)1 (LIdoA)1 (S)3; (GalNAc)2 (GlcA)1 (LIdoA)1 (S)2; (GalNAc)2 (GlcA)1 (S)1; (Gal)1 (GlcNAc)2 (S)2; (Gal)1 (GlcNAc)2 (S)1

This pathway is Glycosaminoglycan degradation - Callorhinchus milii (elephant shark).
KEGG pathway cmk00531
Class: Metabolism > Glycan biosynthesis and metabolism

Modules complete in this genome:
  Dermatan sulfate degradation (M00076)
  Chondroitin sulfate degradation (M00077)
  Heparan sulfate degradation (M00078)
  Keratan sulfate degradation (M00079)

Related pathways:
  Glycosaminoglycan biosynthesis - chondroitin sulfate / dermatan sulfate; Glycosaminoglycan biosynthesis - keratan sulfate; Glycosaminoglycan biosynthesis - heparan sulfate / heparin
